Ether lipid biosynthesis in Ursus maritimus

Class: Glycerolipid metabolism. Proteins placed by automatic annotation (unreviewed entries).

Member: alkylglycerone-phosphate synthase (EC 2.5.1.26). Genes: AGPS (A0A8M1GUJ5)
  a long chain fatty alcohol + a 1-acylglycerone 3-phosphate = a 1-O-alkylglycerone 3-phosphate + a long-chain fatty acid + H(+) [RHEA:36171]
Member: alkylglycerone-phosphate synthase (EC 2.5.1.26). Genes: AGPS (A0A8M1GUJ4)
  a long chain fatty alcohol + a 1-acylglycerone 3-phosphate = a 1-O-alkylglycerone 3-phosphate + a long-chain fatty acid + H(+) [RHEA:36171]
  1-hexadecanoylglycerone 3-phosphate + a long-chain fatty acid = a 1-acylglycerone 3-phosphate + hexadecanoate [RHEA:40727]
  1-hexadecanoylglycerone 3-phosphate + hexadecan-1-ol = 1-O-hexadecylglycerone 3-phosphate + hexadecanoate + H(+) [RHEA:40659]
